EMBL GEMs Thioalkalivibrio thiocyanodenitrificans ARhD 1: Purine metabolism
Organism: Thioalkalivibrio thiocyanodenitrificans ARhD 1
3 reactions and 1 gene.
The model file names no subsystems; reactions are grouped by the subsystem or pathway that their identifiers have in BiGG, VMH, KEGG or MetaCyc, so a group may be only a fragment of its pathway.

- Allantoin [extracellular space] + H+ [extracellular space] <-> Allantoin [cytosol] + H+ [cytosol]. Allantoin transport in via proton symport, no gene assigned.
- ATP + Deoxyadenosine -> ADP + DAMP + H+ in the cytosol. Deoxyadenosine kinase (EC 2.7.1.76), no gene assigned.
- ATP + Deoxyguanosine -> ADP + DGMP + H+ in the cytosol. Deoxyguanosine kinase (EC 2.7.1.113, 2.7.1.145, 2.7.1.74), encoded by WP_018233983.1.